oxalate degradation VI

Organism: Dianthus caryophyllus
Source: CarnationCyc enzyme list, placed on PMN pathways by enzyme name (computationally predicted pathway/genome database)

Steps:
1. coenzyme A + oxalate + ATP => oxalyl-CoA + diphosphate + AMP (EC 6.2.1.8; OXALATE--COA-LIGASE-RXN)
   no enzyme is linked to this step in the database
2. H+ + oxalyl-CoA => CO2 + formyl-CoA (EC 4.1.1.8; OXALYL-COA-DECARBOXYLASE-RXN)
   enzyme: oxalyl-CoA decarboxylase, encoded by DCA59717, DCA26130
3. H2O + formyl-CoA => H+ + formate + coenzyme A (EC 3.1.2.10; FORMYL-COA-HYDROLASE-RXN)
   no enzyme is linked to this step in the database
4. formate + NAD+ => CO2 + NADH (EC 1.17.1.9; 1.2.1.2-RXN)
   enzyme: formate dehydrogenase, encoded by DCA12804

Genes (3): DCA59717, DCA26130, DCA12804

Identifier: PWY-7985
Pathway class: Oxalate Degradation
Evidence in the reference record: computational

Summary (from the reference record of this pathway):
Oxalate is the most oxidized two-carbon compound. It is made in high concentrations by some plants and fungi and can reach high micromolar concentrations in soil. Oxalate is toxic to mammals but is metabolized by many bacteria and plants by various pathways. In high concentrations, it causes death in humans and animals because of its corrosive effects, while smaller amounts can cause various pathological disorders, including hyperoxaluria, calcium oxalate stones, pyridoxine deficiency, and even renal failure. In oxalate-accumulating plants, calcium oxalate crystal accumulation occurs in specialized idioblast cells. The crystals are thought to deter herbivore feeding [PMID 16514014] and may also serve a role in regulating free calcium levels [PMID 15862089]. EC 6.2.1.8, oxalate—CoA ligase, the key enzyme in this pathway, was originally reported from extracts of seeds from peas [PMID 13705596, 16655888] and eventually also from lupin, pumpkin and wheat germ [PMID 4288975]. The AAE3 gene that encodes the enzyme in Arabidopsis thaliana was discovered many years later. Assays with several carboxylic and fatty acids yielded very low activity, indicating that the enzyme is highly specific for oxalate. Two mutant strains were shown to have three-fold higher levels of oxalate compared with the wild type and to have reduced and delayed germination, indicating that the enzyme is required in Arabidopsis for oxalate degradation [PMID 22447686]. Studies of the orthologous enzyme from yeast suggested that the enzyme catalyzes the first step in an oxalate degradation pathway. Since no other oxalate degrading enzymes such as EC 4.1.1.2, oxalate decarboxylase, or EC 1.2.3.4, oxalate oxidase, have been found in yeast, the AAE3-dependent pathway of oxalate degradation may be the sole pathway of degrading oxalate to CO2 in yeast [PMID 24291261].
